Organism: Miscanthus sinensis
Source: MapMan bin assignment (PLAZA 5.0)

Genes assigned to this bin (2):
- Misin01G028000
- Misin02G012000

MapMan bin: RNA processing > pre-mRNA splicing > U12-type-intron-specific minor spliceosome > U11 small nuclear ribonucleoprotein particle (snRNP) > protein factor (U11-48K)
Identifier: 16.2.4.1.2
Parent bin: RNA processing > pre-mRNA splicing > U12-type-intron-specific minor spliceosome > U11 small nuclear ribonucleoprotein particle (snRNP)
